One subsystem of EMBL GEMs Massilia namucuonensis CGMCC 1 11014, a genome-scale metabolic model of Massilia namucuonensis CGMCC 1 11014: 3 reactions and 1 gene.
The model file names no subsystems; reactions are grouped by the subsystem or pathway that their identifiers have in BiGG, VMH, KEGG or MetaCyc, so a group may be only a fragment of its pathway.

1. Galactose 1 phosphate uridylyltransferase, EC 2.7.7.64
   Alpha-D-Galactose 1-phosphate + H+ + UTP ⇌ Diphosphate + UDPgalactose  (cytosol)

2. Beta-glucuronidase (tryptophanyl)
   H2O + Tryptophanyl-beta-D-glucuronide → D-Glucuronate + H+ + L-Tryptophan  (cytosol)
   Genes: WP_093556682.1

3. Glucuronosyltransferase (tryptophanyl)
   L-Tryptophan + UDP-D-glucuronate ⇌ UDP + Tryptophanyl-beta-D-glucuronide  (cytosol)

Subsystem: Galactose metabolism